Pathway: Toluene degradation - Halomonas beimenensis
KEGG pathway hbe00623
Organism: Halomonas beimenensis (Prokaryotes > Bacteria > other Gammaproteobacteria > Halomonas)
The steps and any description are KEGG's general ones. This genome's genes are matched to them by orthology.
Class: Metabolism > Xenobiotics biodegradation and metabolism

[Reactions]
4-Methylcatechol => 3-Methyl-cis,cis-hexadienedioate. 4-Methylcatechol + Oxygen <=> 3-Methyl-cis,cis-hexadienedioate (R05299, EC 1.13.11.1). Catalysed by catechol 1,2-dioxygenase: catA1 (BEI_0571), catA2 (BEI_1515), catA3 (BEI_1522).
3-Methyl-cis,cis-hexadienedioate => 4-Methylmuconolactone. 4-Methylmuconolactone <=> 3-Methyl-cis,cis-hexadienedioate (R05300, EC 5.5.1.1). Catalysed by muconate cycloisomerase: catB1 (BEI_0569), catB2 (BEI_1513).
3-Methyl-cis,cis-hexadienedioate <=> 3-Methylmuconolactone (R09229, EC 5.5.1.1). Catalysed by muconate cycloisomerase: catB1, catB2.
3-Chloro-2-methyldienelactone => 3-Chloro-2-methylmaleylacetate. 3-Chloro-2-methyldienelactone + H2O <=> 3-Chloro-2-methylmaleylacetate (R09220, EC 3.1.1.45). Catalysed by carboxymethylenebutenolidase: BEI_0560, BEI_2619.
2-Chloro-5-methyl-cis-dienelactone => 2-Chloro-5-methylmaleylacetate. 2-Chloro-5-methyl-cis-dienelactone + H2O <=> 2-Chloro-5-methylmaleylacetate (R09222, EC 3.1.1.45). Catalysed by carboxymethylenebutenolidase: BEI_0560, BEI_2619.
2-Chloro-5-methylmaleylacetate => 5-Methylmaleylacetate. 2-Chloro-5-methylmaleylacetate + NADH + H+ <=> 5-Methylmaleylacetate + NAD+ + Hydrochloric acid (R09223, EC 1.3.1.32). Catalysed by maleylacetate reductase: BEI_0305.
5-Methylmaleylacetate => 2-Methyl-3-oxoadipate. 5-Methylmaleylacetate + NADH + H+ <=> 2-Methyl-3-oxoadipate + NAD+ (R09224, EC 1.3.1.32). Catalysed by maleylacetate reductase: BEI_0305.
